AGORA2 Gordonibacter pamelaeae ERR2221387: Vitamin B6 metabolism
Organism: Gordonibacter pamelaeae ERR2221387
7 reactions and 6 genes.
Reactions are grouped by the subsystem they have in other AGORA2 strains.

reaction | equation | compartment | EC | gene rule | PMID
Erythrose 4-phosphate dehydrogenase | D-Erythrose 4-phosphate + Water + Nicotinamide adenine dinucleotide <-> 4-Phospho-D-erythronate + 2 proton + Nicotinamide adenine dinucleotide - reduced | cytoplasm | 1.2.1.72 | ERR2221387.contigs.RAST.CDS.1311 | -
Pyridoxine biosynthesis glutamine amidotransferase | Glyceraldehyde 3-phosphate + L-glutamine + D-ribulose 5-phosphate(2-) -> L-glutamate + 3 Water + proton + hydrogenphosphate + Pyridoxal 5-phosphate | cytoplasm | 2.4.2.- | ERR2221387.contigs.RAST.CDS.3135 or ERR2221387.contigs.RAST.CDS.3134 | -
O-Phospho-4-hydroxy-L-threonine:2-oxoglutarate aminotransferase | L-glutamate + 2-Oxo-3-hydroxy-4-phosphobutanoate <-> 2-Oxoglutarate + O-Phospho-4-hydroxy-L-threonine | cytoplasm | 2.6.1.52 | ERR2221387.contigs.RAST.CDS.1957 | -
4-Hydroxy-L-threonine synthase | Water + O-Phospho-4-hydroxy-L-threonine -> 4-Hydroxy-L-threonine + hydrogenphosphate | cytoplasm | 4.2.3.1 | ERR2221387.contigs.RAST.CDS.2481 | -
Pyridoxamine Kinase | ATP + Pyridoxamine -> ADP + proton + Pyridoxamine 5-phosphate | cytoplasm | 2.7.1.35 | ERR2221387.contigs.RAST.CDS.2861 | -
Pyridoxal Kinase | ATP + Pyridoxal -> ADP + proton + Pyridoxal 5-phosphate | cytoplasm | 2.7.1.35 | ERR2221387.contigs.RAST.CDS.2861 | -
Pyridoxine Kinase | ATP + Pyridoxine -> ADP + proton + Pyridoxine 5-phosphate | cytoplasm | 2.7.1.35 | ERR2221387.contigs.RAST.CDS.2861 | -